# Photosynthesis > photophosphorylation > photosystem II > PS-II complex > component PsbTc

Organism: Daucus carota
Source: MapMan bin assignment (PLAZA 5.0)

Genes assigned to this bin (1):
- DCAR_032512

Identifier: 1.1.1.2.9
Parent bin: Photosynthesis > photophosphorylation > photosystem II > PS-II complex
